# benazepril pharmacodynamics pathway

Organism: Heterocephalus glaber
Source: Rat Genome Database Pathway Ontology annotations
Evidence codes: ISO sequence orthology

The pathway of benazepril-target interaction and of the biochemical or physiological responses to drug. The drug is an ACE inhibitor used for the treatment of hypertension and also for other cardiovascular and kidney diseases. Genetic variations can cause differences in the response of the organism to the drug.

Genes annotated directly: ISO from SMPDB (4):
Ace Agt Agtr1 Ren

Identifier: PW:0001724
Parent terms: is a ACE inhibitor pharmacodynamics pathway; is a benazepril drug pathway
